A KEGG organism pathway
Organism: Patiria miniata (bat star) (Eukaryotes > Animals > other Deuterostomes > Echinoderms)
Projected from a reference pathway through KEGG orthologs, so not all of it need apply to this organism.
Only part of this genome's gene assignments is listed here.

## Reactions
L-Selenocysteine => L-Alanine + Hydrogen selenide. L-Selenocysteine + Reduced acceptor <=> Hydrogen selenide + L-Alanine + Acceptor (R03599, EC 4.4.1.16). Catalysed by selenocysteine lyase: scly (119731835).
Se-Methyl-L-selenocysteine => Methaneselenol. Se-Methyl-L-selenocysteine + H2O <=> Pyruvate + Ammonia + Methaneselenol (R09366, EC 4.4.1.13). Catalysed by kynurenine---oxoglutarate transaminase / cysteine-S-conjugate beta-lyase / glutamine---phenylpyruvate transaminase: 119720781.
Se-Methyl-L-selenocysteine => Methylselenopyruvate. Se-Methyl-L-selenocysteine + 4-Methylthio-2-oxobutanoic acid <=> Methylselenopyruvate + L-Methionine (R09373, EC 2.6.1.-). Catalysed by kynurenine---oxoglutarate transaminase / cysteine-S-conjugate beta-lyase / glutamine---phenylpyruvate transaminase: 119720781.
L-Selenocystathionine => Selenohomocysteine. L-Selenocystathionine + H2O <=> Selenohomocysteine + Ammonia + Pyruvate (R04941, EC 4.4.1.13). Catalysed by kynurenine---oxoglutarate transaminase / cysteine-S-conjugate beta-lyase / glutamine---phenylpyruvate transaminase: 119720781.

The pathway described above: Selenocompound metabolism - Patiria miniata (bat star)
KEGG pathway pmin00450
Class: Metabolism > Metabolism of other amino acids
